Organism: Talaromyces amestolkiae. Proteins placed by automatic annotation (unreviewed entries).

Sub-pathway: dUMP from dCTP (dUTP route)
Step 2 of 2: dUTP diphosphatase (EC 3.6.1.23). Genes: BHQ10_005437 (A0A364L0V2)
  dUTP + H2O = dUMP + diphosphate + H(+) [RHEA:10248]

Pathway: dUMP biosynthesis (pyrimidine metabolism) in Talaromyces amestolkiae.
